L-histidine biosynthesis in Afipia felis

Class: Amino-acid biosynthesis. Proteins placed by automatic annotation (unreviewed entries).

Sub-pathway: L-histidine from 5-phospho-alpha-D-ribose 1-diphosphate
Step 2 of 9: phosphoribosyl-ATP diphosphatase (EC 3.6.1.31). Genes: hisE (BN961_03493, A0A090MVQ2)
  1-(5-phospho-beta-D-ribosyl)-ATP + H2O = 1-(5-phospho-beta-D-ribosyl)-5'-AMP + diphosphate + H(+) [RHEA:22828]
Step 3 of 9: phosphoribosyl-AMP cyclohydrolase (EC 3.5.4.19); phosphoribosyl-ATP diphosphatase (EC 3.6.1.31). Genes: hisI (BN961_00973, A0A090MJ91)
  1-(5-phospho-beta-D-ribosyl)-5'-AMP + H2O = 1-(5-phospho-beta-D-ribosyl)-5-[(5-phospho-beta-D-ribosylamino)methylideneamino]imidazole-4-carboxamide [RHEA:20049]
  1-(5-phospho-beta-D-ribosyl)-ATP + H2O = 1-(5-phospho-beta-D-ribosyl)-5'-AMP + diphosphate + H(+) [RHEA:22828]
Step 4 of 9: 1-(5-phosphoribosyl)-5-[(5-phosphoribosylamino)methylideneamino]imidazole-4-carboxamide isomerase (EC 5.3.1.16). Genes: hisA (BN961_03495, A0A090MRT8)
  1-(5-phospho-beta-D-ribosyl)-5-[(5-phospho-beta-D-ribosylamino)methylideneamino]imidazole-4-carboxamide = 5-[(5-phospho-1-deoxy-D-ribulos-1-ylimino)methylamino]-1-(5-phospho-beta-D-ribosyl)imidazole-4-carboxamide [RHEA:15469]
Step 5 of 9: imidazole glycerol-phosphate synthase (EC 4.3.2.10). Genes: hisF (BN961_03494, A0A090MRP4)
  5-[(5-phospho-1-deoxy-D-ribulos-1-ylimino)methylamino]-1-(5-phospho-beta-D-ribosyl)imidazole-4-carboxamide + L-glutamine = D-erythro-1-(imidazol-4-yl)glycerol 3-phosphate + 5-amino-1-(5-phospho-beta-D-ribosyl)imidazole-4-carboxamide + L-glutamate + H(+) [RHEA:24793]
Step 5 of 9: imidazole glycerol-phosphate synthase (EC 4.3.2.10); glutaminase (EC 3.5.1.2). Genes: hisH1 (BN961_03496, A0A090MUM9)
  5-[(5-phospho-1-deoxy-D-ribulos-1-ylimino)methylamino]-1-(5-phospho-beta-D-ribosyl)imidazole-4-carboxamide + L-glutamine = D-erythro-1-(imidazol-4-yl)glycerol 3-phosphate + 5-amino-1-(5-phospho-beta-D-ribosyl)imidazole-4-carboxamide + L-glutamate + H(+) [RHEA:24793]
  L-glutamine + H2O = L-glutamate + NH4(+) [RHEA:15889]
Step 6 of 9: imidazoleglycerol-phosphate dehydratase (EC 4.2.1.19). Genes: hisB (BN961_03498, A0A090MVQ6)
  D-erythro-1-(imidazol-4-yl)glycerol 3-phosphate = 3-(imidazol-4-yl)-2-oxopropyl phosphate + H2O [RHEA:11040]
Step 8 of 9: histidinol-phosphatase (EC 3.1.3.15). Genes: hisN (BN961_00314, A0A090MH35)
  L-histidinol phosphate + H2O = L-histidinol + phosphate [RHEA:14465]
Step 9 of 9: histidinol dehydrogenase (EC 1.1.1.23). Genes: hisD (BN961_02924, A0A090MTH4)
  L-histidinol + 2 NAD(+) + H2O = L-histidine + 2 NADH + 3 H(+) [RHEA:20641]
